# Secondary metabolism > terpenoids > methylerythritol phosphate (MEP) pathway > 1-deoxy-d-xylulose 5-phosphate import > D-xylulose 5-phosphate transporter

Organism: Lonicera japonica
Source: MapMan bin assignment (PLAZA 5.0)

Genes assigned to this bin (1):
- Lj7P559T52

Identifier: 9.1.2.1.2
Parent bin: Secondary metabolism > terpenoids > methylerythritol phosphate (MEP) pathway > 1-deoxy-d-xylulose 5-phosphate import
